Organism: Rhizophagus clarus. Proteins placed by automatic annotation (unreviewed entries).

Member: acyl-CoA oxidase (EC 1.3.3.6). Genes: RclHR1_02330011 (A0A2Z6QVI4), RclHR1_02330010 (A0A2Z6R0H8), RclHR1_00170010 (A0A2Z6RBM0), RclHR1_07400011 (A0A2Z6RX46), RclHR1_06560001 (A0A2Z6S972), RclHR1_00630014 (A0A2Z6SI17)
  a 2,3-saturated acyl-CoA + O2 = a (2E)-enoyl-CoA + H2O2 [RHEA:38959]

Pathway: peroxisomal fatty acid beta-oxidation (lipid metabolism) in Rhizophagus clarus.
